Organism: Sporomusa malonica. Proteins placed by automatic annotation (unreviewed entries).

Sub-pathway: indole and pyruvate from L-tryptophan
Step 1 of 1: tryptophanase (EC 4.1.99.1). Genes: tnaA (SAMN04488500_10841, A0A1W2BQ23)
  L-tryptophan + H2O = indole + pyruvate + NH4(+) [RHEA:19553]

Pathway: L-tryptophan degradation via pyruvate pathway (amino-acid degradation) in Sporomusa malonica.
